# Rcan3
Organism: Mus musculus (translated from human by orthology)
Identifier: Q9JKK0
Protein name: Calcipressin-3

Regulation collected from pathway and interaction resources:
- Foxp3 (Forkhead box protein P3) regulates transcription of Rcan3 [HTRIdb; PMID 20554955]